Hydrogen sulfide biosynthesis in Wenzhouxiangella sediminis

Class: Sulfur metabolism. Proteins placed by automatic annotation (unreviewed entries).

Sub-pathway: sulfite from sulfate
Step 1 of 3: sulfate adenylyltransferase (EC 2.7.7.4). Genes: cysD (DZC52_13795, A0A3E1K585)
  sulfate + ATP + H(+) = adenosine 5'-phosphosulfate + diphosphate [RHEA:18133]
Step 1 of 3: sulfate adenylyltransferase (EC 2.7.7.4); adenylyl-sulfate kinase (EC 2.7.1.25). Genes: cysN (DZC52_13790, A0A3E1K5H1), cysC (DZC52_12200, A0A3E1K7A3)
  sulfate + ATP + H(+) = adenosine 5'-phosphosulfate + diphosphate [RHEA:18133]
  adenosine 5'-phosphosulfate + ATP = 3'-phosphoadenylyl sulfate + ADP + H(+) [RHEA:24152]
